EMBL GEMs Marinobacterium jannaschii DSM 6295: Central Metabolism
Organism: Marinobacterium jannaschii DSM 6295
3 reactions and 4 genes.
The model file names no subsystems; reactions are grouped by the subsystem or pathway that their identifiers have in BiGG, VMH, KEGG or MetaCyc, so a group may be only a fragment of its pathway.

1. Glycerol-3-phosphate dehydrogenase (FAD), EC 1.1.99.5
   Flavin adenine dinucleotide oxidized + Glycerol 3-phosphate -> Dihydroxyacetone phosphate + Flavin adenine dinucleotide reduced  (cytosol)
   Genes: WP_036229695.1

2. Inositol 2-dehydrogenase, EC 1.1.1.18
   Myo-Inositol + Nicotinamide adenine dinucleotide -> H+ + Nicotinamide adenine dinucleotide - reduced + 2-Inosose  (cytosol)
   Genes: WP_051560349.1

3. 3-oxoacid CoA-transferase (Succinyl-CoA: acetoacetate), EC 2.8.3.5
   Acetoacetate + Succinyl-CoA -> Acetoacetyl-CoA + Succinate  (cytosol)
   Genes: WP_027857154.1 or WP_027857155.1 or (WP_027857154.1 and WP_027857155.1)

Genes: WP_036229695.1, WP_051560349.1, WP_027857154.1, WP_027857155.1